7,8-dihydroneopterin triphosphate biosynthesis in Mycobacterium helveticum

Class: Cofactor biosynthesis. Proteins placed by automatic annotation (unreviewed entries).

Sub-pathway: 7,8-dihydroneopterin triphosphate from GTP
Step 1 of 1: GTP cyclohydrolase I (EC 3.5.4.16). Genes: folE (FPZ47_26670, A0A557WWJ2)
  GTP + H2O = 7,8-dihydroneopterin 3'-triphosphate + formate + H(+) [RHEA:17473]
